# Sbk2
Organism: Rattus norvegicus (translated from human by orthology)
Evidence: text mining, prediction, high-throughput screens or automatic expansion of pathway diagrams; not curated as such by hand
Identifier: B1WBU5
Protein name: Serine/threonine-protein kinase SBK2

Text-mined or predicted regulation:
- Transcription factors without a cited paper, each regulates transcription of Sbk2: A0A8I5ZMQ8, Egr1, Esr1, Fos, Hnf4a, Tfap2c, Zfp263 [PAZAR, DoRothEA confidence D]; A6K2T4 [ReMap, DoRothEA confidence D]; Foxa1 [HOCOMOCO, PAZAR, DoRothEA confidence C]; Myc [ENCODE-proximal]